Organism: Nocardia veterana. Proteins placed by automatic annotation (unreviewed entries).

Sub-pathway: CoA from (R)-pantothenate
Step 1 of 5: pantothenate kinase (EC 2.7.1.33). Genes: coaX (HGA07_01715, A0A7X6LTK7), coaA (HGA07_18835, A0A7X6M003)
  (R)-pantothenate + ATP = (R)-4'-phosphopantothenate + ADP + H(+) [RHEA:16373]
Step 3 of 5: phosphopantothenoylcysteine decarboxylase (EC 4.1.1.36); phosphopantothenate--cysteine ligase (CTP) (EC 6.3.2.5). Genes: coaBC (HGA07_14970, A0A7X6RI89)
  N-[(R)-4-phosphopantothenoyl]-L-cysteine + H(+) = (R)-4'-phosphopantetheine + CO2 [RHEA:16793]
  (R)-4'-phosphopantothenate + L-cysteine + CTP = N-[(R)-4-phosphopantothenoyl]-L-cysteine + CMP + diphosphate + H(+) [RHEA:19397]
Step 4 of 5: pantetheine-phosphate adenylyltransferase (EC 2.7.7.3). Genes: coaD (HGA07_03825, A0A7X6LUJ8)
  (R)-4'-phosphopantetheine + ATP + H(+) = 3'-dephospho-CoA + diphosphate [RHEA:19801]
Step 5 of 5: dephospho-CoA kinase (EC 2.7.1.24). Genes: coaE (HGA07_17850, A0A7X6LZI0)
  3'-dephospho-CoA + ATP = ADP + CoA + H(+) [RHEA:18245]

Pathway: coenzyme A biosynthesis (cofactor biosynthesis) in Nocardia veterana.
